One subsystem of Gut microbiome atlas model msp_1652, a genome-scale metabolic model of unclassified Intestinimonas (metagenomic species pangenome msp_1652): 9 reactions.
The model file names no subsystems; reactions are grouped by the subsystem or pathway that their identifiers have in BiGG, VMH, KEGG or MetaCyc, so a group may be only a fragment of its pathway.

1. ATP:D-ribose 5-phosphotransferase, EC 2.7.1.15
   ATP + D-Ribose => ADP + ribose-5-phosphate  (cytosol)

2. ATP:D-ribose-5-phosphate pyrophosphotransferase, EC 2.7.6.1
   ATP + ribose-5-phosphate => AMP + PRPP  (cytosol)

3. D-Ribose-5-phosphate ketol-isomerase, EC 5.3.1.6
   ribose-5-phosphate <=> D-Ribulose5-phosphate  (cytosol)

4. D-Ribulose-5-phosphate 3-epimerase, EC 5.1.3.1
   D-Ribulose5-phosphate <=> D-Xylulose5-phosphate  (cytosol)

5. D-Ribose 1,5-phosphomutase, EC 5.4.2.2, 5.4.2.7
   Ribose 1-phosphate <=> ribose-5-phosphate  (cytosol)

6. ATP:2-dehydro-3-deoxy-D-gluconate 6-phosphotransferase, EC 2.7.1.45
   ATP + 2-keto-3-deoxygluconate => ADP + 2-Keto-3-deoxy-6-phosphogluconate  (cytosol)

7. 2-dehydro-3-deoxy-D-gluconate-6-phosphate, EC 4.1.2.14
   2-Keto-3-deoxy-6-phosphogluconate <=> Pyruvate + Glyceraldehyde3-phosphate  (cytosol)

8. Sedoheptulose-7-phosphate:D-glyceraldehyde-3-phosphate, EC 2.2.1.1
   Glyceraldehyde3-phosphate + Sedoheptulose7-phosphate => ribose-5-phosphate + D-Xylulose5-phosphate  (cytosol)

9. Deoxyribokinase, EC 2.7.1.15
   ADP + deoxyribose-5-phosphate <=> ATP + Thyminose  (cytosol)

Subsystem: Pentose phosphate pathway